Path2Models BMID000000140652: Butanoate metabolism
Organism: Dickeya zeae (strain Ech1591)
23 reactions and 46 genes.
The model assigns no subsystems; reactions are grouped by the KEGG pathway of their KEGG reaction, so a group may be only a fragment of its pathway. Arrows are two-way because the pipeline did not curate directions.

- H(+) + crotonoyl-CoA(4-) + FADH2 ⇌ H(+) + butanoyl-CoA + FAD in the intracellular. Butanoyl-CoA:oxygen 2-oxidoreductase (EC 1.3.3.6, 1.3.8.1, 1.3.8.7, 1.3.99.-, 1.3.99.2, 1.3.99.3), encoded by fadE [Dd1591_0890]. KEGG R01175.
- H(+) + NADH(2-) + butanoyl-CoA ⇌ butanal + CoA + NAD(+) in the intracellular. butanal:NAD+ oxidoreductase (CoA-acylating) (EC 1.2.1.10, 1.2.1.57), encoded by adhE [Dd1591_2197]. KEGG R01172.
- H(+) + NADH(2-) + butanal ⇌ butan-1-ol + NAD(+) in the intracellular. R03544 (EC 1.1.1.-), encoded by DD1591_RS12910 [Dd1591_2599]. KEGG R03544.
- H(+) + butanal + NADPH ⇌ butan-1-ol + NADP(+) in the intracellular. R03545 (EC 1.1.1.-), encoded by DD1591_RS12910 [Dd1591_2599]. KEGG R03545.
- 2 H(+) + succinate(2-) + NADPH ⇌ 4-oxobutanoate + H2O + NADP(+) in the intracellular. Succinate-semialdehyde:NADP+ oxidoreductase (EC 1.2.1.16, 1.2.1.79), encoded by DD1591_RS09330 [Dd1591_1868] or MetaCyc_GJ85_1921_MONOMER. KEGG R00714.
- H(+) + acetoacetyl-CoA(4-) + NADPH ⇌ (S)-3-hydroxybutanoyl-CoA(4-) + NADP(+) in the intracellular. (S)-3-Hydroxybutanoyl-CoA:NADP+ oxidoreductase (EC 1.1.1.157, 1.1.1.35), encoded by fadJ [Dd1591_1341] or fadB [Dd1591_3901]. KEGG R01976.
- H(+) + NADH(2-) + acetoacetyl-CoA(4-) ⇌ (S)-3-hydroxybutanoyl-CoA(4-) + NAD(+) in the intracellular. (S)-3-Hydroxybutanoyl-CoA:NAD+ oxidoreductase (EC 1.1.1.157, 1.1.1.211, 1.1.1.35), encoded by fadJ [Dd1591_1341] or fadB [Dd1591_3901]. KEGG R01975.
- H2O + crotonoyl-CoA(4-) ⇌ (S)-3-hydroxybutanoyl-CoA(4-) in the intracellular. (S)-3-Hydroxybutanoyl-CoA hydro-lyase (EC 4.2.1.-, 4.2.1.116, 4.2.1.17, 4.2.1.55), encoded by fadJ [Dd1591_1341] or fadB [Dd1591_3901] or MetaCyc_GJ85_223_MONOMER or MetaCyc_GJ85_3344_MONOMER. KEGG R03026.
- (R)-3-hydroxybutanoyl-CoA(4-) ⇌ (S)-3-hydroxybutanoyl-CoA(4-) in the intracellular. (S)-3-Hydroxybutanoyl-CoA 3-epimerase (EC 5.1.2.3), encoded by fadJ [Dd1591_1341] or fadB [Dd1591_3901]. KEGG R03276.
- 2 H(+) + NADH(2-) + succinate(2-) ⇌ 4-oxobutanoate + H2O + NAD(+) in the intracellular. Succinate-semialdehyde:NAD+ oxidoreductase (EC 1.2.1.16, 1.2.1.24), encoded by DD1591_RS09330 [Dd1591_1868] or MetaCyc_GJ85_1921_MONOMER. KEGG R00713.
- (R)-malate(2-) + NAD(+) ⇌ NADH(2-) + CO(2) + pyruvate in the intracellular. (R)-Malate:NAD+ oxidoreductase (decarboxylating) (EC 1.1.1.83), encoded by DD1591_RS16120 [Dd1591_3237]. KEGG R00215.
- H(+) + 2 pyruvate ⇌ CO(2) + 2-acetyllactate in the intracellular. pyruvate:pyruvate acetaldehydetransferase (decarboxylating) (EC 2.2.1.6, 4.1.3.18), encoded by ilvG [Dd1591_0138] or ilvM [Dd1591_0139] or ilvN [Dd1591_0580] or ilvB [Dd1591_0581] or ilvI [Dd1591_0596] or ilvN [Dd1591_0597] or alsS [Dd1591_3439] or MetaCyc_GJ85_145_MONOMER or MetaCyc_GJ85_146_MONOMER or MetaCyc_GJ85_599_MONOMER or MetaCyc_GJ85_600_MONOMER or MetaCyc_GJ85_615_MONOMER or MetaCyc_GJ85_3512_MONOMER or MetaCyc_GJ85_616_MONOMER. KEGG R00006, R00226.
- H(+) + 2-acetyllactate ⇌ CO(2) + (R)-acetoin in the intracellular. 2-Acetolactate carboxy-lyase (EC 4.1.1.5), encoded by budA [Dd1591_3440] or MetaCyc_GJ85_3513_MONOMER. KEGG R02947, R02948.
- H(+) + NADH(2-) + (R)-acetoin ⇌ (R,R)-butane-2,3-diol + NAD(+) in the intracellular. (R,R)-Butane-2,3-diol:NAD+ oxidoreductase (EC 1.1.1.4), encoded by DD1591_RS04865 [Dd1591_0974]. KEGG R02946.
- H(+) + NADH(2-) + butane-2,3-dione ⇌ (R)-acetoin + NAD(+) in the intracellular. (R)-Acetoin:NAD+ oxidoreductase (EC 1.1.1.303, 1.1.1.4, 1.1.1.5), encoded by DD1591_RS04865 [Dd1591_0974]. KEGG R02855.
- H(+) + NADH(2-) + crotonoyl-CoA(4-) ⇌ butanoyl-CoA + NAD(+) in the intracellular. Butanoyl-CoA:(acceptor) 2,3-oxidoreductase (EC 1.3.1.44, 1.3.8.1, 1.3.99.2), encoded by fadE [Dd1591_0890]. KEGG R01171.
- H(+) + butanoyl-CoA + NADPH ⇌ butanal + CoA + NADP(+) in the intracellular. butanal:NADP+ oxidoreductase (CoA-acylating) (EC 1.2.1.10, 1.2.1.57), no gene assigned. KEGG R01173.
- H(+) + CO(2) + reduced ferredoxin + acetyl-CoA(4-) ⇌ CoA + oxidized ferredoxin + pyruvate in the intracellular. pyruvate:ferredoxin 2-oxidoreductase (CoA-acetylating) (EC 1.2.7.-, 1.2.7.1), encoded by aceE [Dd1591_0634] or aceF [Dd1591_0635] or lpdA [Dd1591_0636] or pflB [Dd1591_2345] or nifJ [Dd1591_3355] or MetaCyc_GJ85_3427_MONOMER. KEGG R01196.
- CoA + pyruvate ⇌ acetyl-CoA(4-) + formate in the intracellular. Acetyl-CoA:formate C-acetyltransferase (EC 1.97.1.4, 2.3.1.54), encoded by pflB [Dd1591_2345] or aceE [Dd1591_0634] or aceF [Dd1591_0635] or lpdA [Dd1591_0636] or MetaCyc_GJ85_2400_MONOMER. KEGG R00212.
- 4-oxobutanoate + L-alanine zwitterion ⇌ 4-aminobutanoate + pyruvate in the intracellular. 4-aminobutyrate transaminase (pyruvate dependent) (EC 2.6.1.-, 2.6.1.96), encoded by DD1591_RS09325 [Dd1591_1867]. KEGG R10178.
- 4-oxobutanoate + L-glutamate ⇌ 4-aminobutanoate + 2-oxoglutarate in the intracellular. 4-aminobutanoate:2-oxoglutarate aminotransferase (EC 2.6.1.19), encoded by DD1591_RS09325 [Dd1591_1867] or MetaCyc_GJ85_1920_MONOMER. KEGG R01648.
- H(+) + L-glutamate ⇌ CO(2) + 4-aminobutanoate in the intracellular. L-glutamate 1-carboxy-lyase (4-aminobutanoate-forming) (EC 4.1.1.15, 4.1.1.19), encoded by MetaCyc_GJ85_283_MONOMER. KEGG R00261.
- succinate(2-) + Ubiquinone ⇌ Ubiquinol + fumarate(2-) in the intracellular. Succinate:ubiquinone oxidoreductase (EC 1.3.5.1), encoded by frdD [Dd1591_0379] or frdC [Dd1591_0380] or DD1591_RS01940 [Dd1591_0381] or frdA [Dd1591_0382] or DD1591_RS14455 [Dd1591_2915] or sdhA [Dd1591_2916] or sdhD [Dd1591_2917] or sdhC [Dd1591_2918] or DD1591_RS16195 [Dd1591_3252] or DD1591_RS17380 [Dd1591_3495]. KEGG R02164.